A KEGG organism pathway
Organism: Marivirga arenosa (Prokaryotes > Bacteria > Bacteroidota > Marivirga)
Genes are placed on KEGG's reference pathway by orthology. The organism may not use every step.
Only part of this genome's gene assignments is listed here.

[Reactions]
* alpha-Aminopropiononitrile => Alanine. alpha-Aminopropiononitrile + 2 H2O <=> Alanine + Ammonia (R03542, EC 3.5.5.1). Catalysed by nitrilase: QYS47_04215.
* gamma-Amino-gamma-cyanobutanoate => Glutamate. gamma-Amino-gamma-cyanobutanoate + 2 H2O <=> Glutamate + Ammonia (R01887, EC 3.5.5.1). Catalysed by nitrilase: QYS47_04215.
* Dhurrin => (S)-4-Hydroxymandelonitrile. Dhurrin + H2O <=> (S)-4-Hydroxymandelonitrile + beta-D-Glucose (R10035, EC 3.2.1.21). Catalysed by beta-glucosidase: QYS47_29725.
* Glycine <=> L-Serine. 5,10-Methylenetetrahydrofolate + Glycine + H2O <=> Tetrahydrofolate + L-Serine (R00945, EC 2.1.2.1). Catalysed by glycine hydroxymethyltransferase: glyA (QYS47_18285).
* Prunasin => Mandelonitrile. Prunasin + H2O <=> Mandelonitrile + D-Glucose (R02558, EC 3.2.1.21). Catalysed by beta-glucosidase: QYS47_29725.
* Amygdalin => Prunasin. Prunasin + D-Glucose <=> Amygdalin + H2O (R02985, EC 3.2.1.21). Catalysed by beta-glucosidase: QYS47_29725.
* Lotaustralin => (2R)-2-Hydroxy-2-methylbutanenitrile. Lotaustralin + H2O <=> (2R)-2-Hydroxy-2-methylbutanenitrile + beta-D-Glucose (R10039, EC 3.2.1.21). Catalysed by beta-glucosidase: QYS47_29725.
* Linamarin => Acetone cyanohydrin. Linamarin + H2O <=> Acetone cyanohydrin + beta-D-Glucose (R10040, EC 3.2.1.21). Catalysed by beta-glucosidase: QYS47_29725.

The pathway described above: Cyanoamino acid metabolism - Marivirga arenosa
KEGG pathway marp00460
Class: Metabolism > Metabolism of other amino acids
